Regulon: Do024750.1 targets
Species: Dichanthelium oligosanthes
Database: PlantRegMap
Method: promoter motif matches that lie in conserved elements or pass the FunTFBS conservation filter

Targets with a functional binding site (FunTFBS) (11):
Do009401.1, Do009955.1, Do012065.1, Do013263.1, Do014747.1, Do014821.1, Do015167.1, Do015306.1, Do017146.1, Do023620.1, Do025310.1

Targets with a motif in a conserved element (33):
Do000289.1, Do022570.1, Do002454.1, Do019928.1, Do022161.1, Do011885.1, Do000473.1, Do006239.1, Do015177.1, Do010454.1, Do012063.1, Do017534.1, Do003144.1, Do014634.1, Do007897.1, Do008711.1, Do019511.1, Do007691.1, Do015075.1, Do015427.1, Do023624.1, Do007181.1, Do017123.1, Do011474.1, Do023643.1,
Do013377.1, Do000702.1, Do005703.1, Do019875.1, Do008468.1, Do028458.1, Do008537.1, Do004376.1
